Organism: Pyronema omphalodes CBS 100304. Proteins placed by automatic annotation (unreviewed entries).

Sub-pathway: dehydro-D-arabinono-1,4-lactone from D-arabinose
Step 2 of 2: D-arabinono-1,4-lactone oxidase (EC 1.1.3.37). Genes: PCON_02552 (U4LR69)
  D-arabinono-1,4-lactone + O2 = dehydro-D-arabinono-1,4-lactone + H2O2 + H(+) [RHEA:23756]

Pathway: D-erythroascorbate biosynthesis (cofactor biosynthesis) in Pyronema omphalodes CBS 100304.
